Organism: Mesorhizobium sanjuanii. Proteins placed by automatic annotation (unreviewed entries).

Sub-pathway: CO(2) and NH(3) from urea (urease route)
Step 1 of 1: urease (EC 3.5.1.5). Genes: ureC (CN311_02070, A0A2A6FLB1), ureA (CN311_02040, A0A2A6FM53), ureB (CN311_02055, A0A2A6FMV4)
  urea + 2 H2O + H(+) = hydrogencarbonate + 2 NH4(+) [RHEA:20557]

Pathway: urea degradation (nitrogen metabolism) in Mesorhizobium sanjuanii.
